Pyrimidine biosynthesis in Kingella kingae NCTC10529

Genome GCF_900475905.1 (Betaproteobacteria); 9 of 10 orthologous groups present.

- PyrB, Asparta (COG0540; Hte carbamoyltransferase, catalytic subunit): DQN52_RS05935 (WP_003785836.1, 306 aa)
- PyrC, Dihydroorotase (COG0418; EC 3.5.2.3): DQN52_RS05830 (WP_003785803.1, 344 aa)
  (S)-dihydroorotate + H2O = N-carbamoyl-L-aspartate + H(+)
- PyrD, Dihydroorotate dehydrogenase (COG0167; EC 1.3.5.2): DQN52_RS05865 (WP_003785818.1, 339 aa)
  (S)-dihydroorotate + a quinone = orotate + a quinol
- PyrE, Orotate phosphoribosyltransferase (COG0461; EC 2.4.2.10): DQN52_RS06525 (WP_003786005.1, 215 aa)
  orotidine 5'-phosphate + diphosphate = orotate + 5-phospho-alpha-D-ribose 1-diphosphate
- PyrF, Orotidine-5'-phosphate decarboxylase (COG0284; EC 4.1.1.23): DQN52_RS08710 (WP_003786478.1, 242 aa)
  orotidine 5'-phosphate + H(+) = UMP + CO2
- Adk, Adenylate kinase (COG0563; EC 2.7.4.3): DQN52_RS09230 (WP_003786281.1, 214 aa)
  AMP + ATP = 2 ADP
- PyrH, Uridylate kinase (COG0528; EC 2.7.4.22): DQN52_RS03115 (WP_111694412.1, 238 aa)
  UMP + ATP = UDP + ADP
- Ndk, Nucleoside diphosphate kinase (COG0105; EC 2.7.4.6): DQN52_RS06380 (WP_003785958.1, 144 aa)
  (1) a ribonucleoside 5'-diphosphate + ATP = a ribonucleoside 5'-triphosphate + ADP. (2) a 2'-deoxyribonucleoside 5'-diphosphate + ATP = a 2'-deoxyribonucleoside 5'-triphosphate + ADP
- PyrG, CTP synthase (UTP-ammonia lyase) (COG0504; EC 6.3.4.2): DQN52_RS08665 (WP_032133302.1, 541 aa)
  UTP + L-glutamine + ATP + H2O = CTP + L-glutamate + ADP + phosphate + 2 H(+)
Not found in this genome: AllB (COG0044)
